Pathway: Various types of N-glycan biosynthesis - Trichoderma reesei RUT C-30
KEGG pathway trr00513
Organism: Trichoderma reesei RUT C-30 (Eukaryotes > Fungi > Ascomycetes > Sordariomycetes)
Projected from a reference pathway through KEGG orthologs, so not all of it need apply to this organism.
Class: Metabolism > Glycan biosynthesis and metabolism

[N-glycan biosynthesis, high-mannose type (module M00074, partly present)]
(1) (Glc)2 (GlcNAc)2 (Man)9 (Asn)1 => (Glc)1 (GlcNAc)2 (Man)9 (Asn)1. H2O + G00171 <=> D-Glucose + G00010 (R05980, EC 3.2.1.207). Catalysed by mannosyl-oligosaccharide alpha-1,3-glucosidase: M419DRAFT_136825.
(2) (Glc)1 (GlcNAc)2 (Man)9 (Asn)1 => (GlcNAc)2 (Man)9 (Asn)1. H2O + G00010 <=> D-Glucose + G00011 (R05981, EC 3.2.1.207). Catalysed by mannosyl-oligosaccharide alpha-1,3-glucosidase: M419DRAFT_136825.
(3) (GlcNAc)2 (Man)9 (Asn)1 => (GlcNAc)2 (Man)8 (Asn)1. H2O + G00011 <=> D-Mannose + G10694 (R06722, EC 3.2.1.209). Catalysed by endoplasmic reticulum Man9GlcNAc2 1,2-alpha-mannosidase: M419DRAFT_6341.
(4) (GlcNAc)2 (Man)8 (Asn)1 => (GlcNAc)2 (Man)5 (Asn)1. G10694 + 3 H2O <=> G00012 + 3 D-Mannose (R12479, EC 3.2.1.113). Catalysed by mannosyl-oligosaccharide alpha-1,2-mannosidase: M419DRAFT_101105, M419DRAFT_122299, M419DRAFT_24645, M419DRAFT_25284, M419DRAFT_83445, M419DRAFT_91275.
(5) (GlcNAc)2 (Man)5 (Asn)1 => (GlcNAc)2 (Man)9 (Asn)1. GDP-D-mannose + G10694 <=> GDP + G01813 (R08599, EC 2.4.1.232). Catalysed by alpha 1,6-mannosyltransferase: M419DRAFT_124397, M419DRAFT_131661.

[Further reactions]
- (Glc)3 (GlcNAc)2 (Man)9 (PP-Dol)1 + Protein asparagine => Dolichyl diphosphate + (Glc)3 (GlcNAc)2 (Man)9 (Asn)1. Protein asparagine + G00008 <=> Dolichyl diphosphate + G00009 (R05976, EC 2.4.99.18). Catalysed by dolichyl-diphosphooligosaccharide---protein glycosyltransferase: M419DRAFT_107533; dolichyl-diphosphooligosaccharide---protein glycosyltransferase subunit 1 (ribophorin I): M419DRAFT_93903; dolichyl-diphosphooligosaccharide---protein glycosyltransferase subunit 2 (ribophorin II): M419DRAFT_82849; dolichyl-diphosphooligosaccharide---protein glycosyltransferase subunit DAD1/OST2: M419DRAFT_24294; dolichyl-diphosphooligosaccharide---protein glycosyltransferase subunit 3/6: M419DRAFT_107707; dolichyl-diphosphooligosaccharide---protein glycosyltransferase subunit DDOST/WBP1: M419DRAFT_142450.
- UDP-N-acetyl-D-glucosamine + N-Acetyl-D-glucosaminyldiphosphodolichol <=> UDP + N,N'-Chitobiosyldiphosphodolichol (R05970, EC 2.4.1.141). Catalysed by beta-1,4-N-acetylglucosaminyltransferase: M419DRAFT_113240; beta-1,4-N-acetylglucosaminyltransferase: M419DRAFT_78849.
- GDP-D-mannose + N,N'-Chitobiosyldiphosphodolichol <=> GDP + G00003 (R05972, EC 2.4.1.142). Catalysed by beta-1,4-mannosyltransferase: M419DRAFT_5621.
- GDP-D-mannose + G00003 <=> GDP + G00004 (R05973, EC 2.4.1.132). Catalysed by alpha-1,3/alpha-1,6-mannosyltransferase: M419DRAFT_91331.
- G00005 + GDP-D-mannose <=> G10526 + GDP (R06127, EC 2.4.1.131). Catalysed by alpha-1,2-mannosyltransferase: M419DRAFT_138643.
- G10526 + GDP-D-mannose <=> G00006 + GDP (R06128, EC 2.4.1.131). Catalysed by alpha-1,2-mannosyltransferase: M419DRAFT_138643.
- GDP-D-mannose + G00004 <=> GDP + G00005 (R06238, EC 2.4.1.257). Catalysed by alpha-1,3/alpha-1,6-mannosyltransferase: M419DRAFT_91331.
- Dolichyl phosphate D-mannose + G00006 <=> Dolichyl phosphate + G10595 (R06258, EC 2.4.1.258). Catalysed by alpha-1,3-mannosyltransferase: M419DRAFT_72510.
- Dolichyl phosphate D-mannose + G10596 <=> Dolichyl phosphate + G10597 (R06260, EC 2.4.1.260). Catalysed by alpha-1,6-mannosyltransferase: M419DRAFT_130862.
- Dolichyl phosphate D-mannose + G10597 <=> Dolichyl phosphate + G00007 (R06261, EC 2.4.1.261). Catalysed by alpha-1,2-mannosyltransferase: M419DRAFT_24033.

[Interactions and regulation (reference wiring, genes placed by orthology)]
- M419DRAFT_6341 [MAN1B] is linked to M419DRAFT_101105 [MAN1A_C] group (M419DRAFT_101105 [MAN1A_C], M419DRAFT_122299 [MAN1A_C], M419DRAFT_24645 [MAN1A_C], M419DRAFT_25284 [MAN1A_C], M419DRAFT_83445 [MAN1A_C], M419DRAFT_91275 [MAN1A_C]) (relation type not given).

[Other genes on the map]
- M419DRAFT_74592: mannan polymerase complexes MNN9 subunit [K05529; EC 2.4.1.232]
- M419DRAFT_128320: golgi mannosyltransferase complex subunit [K05531; EC 2.4.1.-]
- M419DRAFT_101874: alpha-1,2-galactosyltransferase-like protein [K05532; EC 2.4.1.-]
- M419DRAFT_27020: Anp1-domain-containing protein [K05533; EC 2.4.1.-]
- M419DRAFT_104242: chitobiase precursor [K12373; EC 3.2.1.52]
- M419DRAFT_7256: glycoside hydrolase [K12373; EC 3.2.1.52]
- M419DRAFT_99285: chitobiase precursor [K12373; EC 3.2.1.52]

[Modules complete in this genome]
- N-glycosylation by oligosaccharyltransferase (M00072)
